Organism: Zea mays B73
Source: MaizeGDB_E2P2_B73 E2P2 pathway table (computationally predicted pathway/genome database)

Steps:
1. 3-(4-hydroxyphenyl)pyruvate + dioxygen => CO2 + homogentisate (EC 1.13.11.27)
   enzyme: 4-hydroxyphenylpyruvate dioxygenase, encoded by Zm00001eb232960, Zm00001eb304950
2. H+ + homogentisate + phytyl diphosphate => 2-methyl-6-phytyl-1,4-benzoquinol + CO2 + diphosphate (EC 2.5.1.115)
   enzyme: homogentisate phytyltransferase, encoded by Zm00001eb107520, Zm00001eb389370
3. S-adenosyl-L-methionine + 2-methyl-6-phytyl-1,4-benzoquinol => H+ + 2,3-dimethyl-6-phytyl-1,4-benzoquinol + S-adenosyl-L-homocysteine (EC 2.1.1.295)
   enzyme: 2-methyl-6-phytyl-1,4-hydroquinone methyltransferase, encoded by Zm00001eb031790
4. 2,3-dimethyl-6-phytyl-1,4-benzoquinol => γ-tocopherol (EC 5.5.1.24)
   enzyme: tocopherol cyclase, encoded by Zm00001eb237270
5. S-adenosyl-L-methionine + γ-tocopherol => H+ + S-adenosyl-L-homocysteine + α-tocopherol (EC 2.1.1.95)
   enzyme: tocopherol C-methyltransferase, encoded by Zm00001eb041500, Zm00001eb138830, Zm00001eb251860, Zm00001eb392270
6. 2-methyl-6-phytyl-1,4-benzoquinol => δ-tocopherol (EC 5.5.1.24)
   no enzyme is linked to this step in the database
   follows step 2
7. S-adenosyl-L-methionine + δ-tocopherol => H+ + β-tocopherol + S-adenosyl-L-homocysteine (EC 2.1.1.95)
   no enzyme is linked to this step in the database

Genes (10): Zm00001eb232960, Zm00001eb304950, Zm00001eb107520, Zm00001eb389370, Zm00001eb031790, Zm00001eb237270, At5g14430_3, Zm00001eb138830, Zm00001eb251860, Zm00001eb392270

Pathway name: vitamin E biosynthesis (tocopherols)

Identifier: PWY-1422
Synonyms: tocopherol biosynthesis
Pathway class: Vitamin Biosynthesis; Quinol and Quinone Biosynthesis
Evidence in the reference record: computational

Summary (from the reference record of this pathway):
Vitamin E refers to a collection of tocopherols including alpha-, beta-, gamma-, and delta-tocopherols which differ only in the number and position of methyl groups on the chromanol ring. Tocopherols are essential dietary components for humans and animals and act primarily as antioxidants. As for plants, they are proposed to be involved in the protection of chloroplast lipids and chlorophylls against oxidative damages. Alpha-tocopherol has been shown with the highest vitamin E activity. Tocopherols are synthesized only by photosynthetic organisms. Genes of all the pathway enzymes have been cloned from Arabidopsis.
